Glycolysis in Metarhizium hybridum

Class: Carbohydrate degradation. Proteins placed by automatic annotation (unreviewed entries).

Sub-pathway: D-glyceraldehyde 3-phosphate and glycerone phosphate from D-glucose
Step 1 of 4: hexokinase (EC 2.7.1.1). Genes: MAN_04917 (A0A0B4FLJ5)
  a D-hexose + ATP = a D-hexose 6-phosphate + ADP + H(+) [RHEA:22740]
  D-fructose + ATP = D-fructose 6-phosphate + ADP + H(+) [RHEA:16125]
Step 2 of 4: glucose-6-phosphate isomerase (EC 5.3.1.9). Genes: pgi (MAN_08794, A0A0B4EHH6)
  alpha-D-glucose 6-phosphate = beta-D-fructose 6-phosphate [RHEA:11816]
Step 3 of 4: 6-phosphofructokinase (EC 2.7.1.11). Genes: MAN_10421 (A0A0B4EC38)
  beta-D-fructose 6-phosphate + ATP = beta-D-fructose 1,6-bisphosphate + ADP + H(+) [RHEA:16109]
Step 4 of 4: fructose-bisphosphate aldolase (EC 4.1.2.13). Genes: MAN_07999 (A0A0B4EXG4)
  beta-D-fructose 1,6-bisphosphate = D-glyceraldehyde 3-phosphate + dihydroxyacetone phosphate [RHEA:14729]

Sub-pathway: D-glyceraldehyde 3-phosphate from glycerone phosphate
Step 1 of 1: triose-phosphate isomerase (EC 5.3.1.1). Genes: MAN_03631 (A0A0B4F3Q5), MAN_03120 (A0A0B4GIV8)
  D-glyceraldehyde 3-phosphate = dihydroxyacetone phosphate [RHEA:18585]

Sub-pathway: pyruvate from D-glyceraldehyde 3-phosphate
Step 1 of 5: glyceraldehyde-3-phosphate dehydrogenase (phosphorylating) (EC 1.2.1.12); glyceraldehyde-3-phosphate dehydrogenase (NAD(P)(+)) (phosphorylating) (EC 1.2.1.59). Genes: MAN_07590 (A0A0B4G4M7)
  D-glyceraldehyde 3-phosphate + phosphate + NAD(+) = (2R)-3-phospho-glyceroyl phosphate + NADH + H(+) [RHEA:10300]
Step 3 of 5: phosphoglycerate mutase (2,3-diphosphoglycerate-dependent) (EC 5.4.2.11); phosphoglycerate mutase (2,3-diphosphoglycerate-independent) (EC 5.4.2.12). Genes: MAN_09558 (A0A0B4EF83)
  (2R)-2-phosphoglycerate = (2R)-3-phosphoglycerate [RHEA:15901]
Step 4 of 5: phosphopyruvate hydratase (EC 4.2.1.11). Genes: MAN_08048 (A0A0B4F4V7)
  (2R)-2-phosphoglycerate = phosphoenolpyruvate + H2O [RHEA:10164]
Step 5 of 5: pyruvate kinase (EC 2.7.1.40). Genes: MAN_07088 (A0A0B4F827)
  pyruvate + ATP = phosphoenolpyruvate + ADP + H(+) [RHEA:18157]

Not placed at a step:
Other members. Genes: MAN_09860 (A0A0B4EX99), MAN_00492 (A0A0B4FKC7), MAN_04364 (A0A0B4FPJ7)
